Organism: Arabidopsis lyrata
Source: PlantRegMap
Method: promoter scan with the factor's binding motif, no further support

Genes with the motif in their promoter (613):
356399, 936911, 951336, 478971, 481434, 482122, 349774, 944820, 497488, 495211, 890302, 927786, 316389, 899140, 905790, 354506, 333714, 915897, 937010, 942500, 488581, 475826, 922161, 906015, 472168,
482716, 900413, 890387, 916277, 920650, 476164, 479266, 483154, 342010, 891336, 359646, 937299, 356809, 932461, 474889, 897634, 347431, 900542, 482492, 322471, 919111, 947722, 952185, 472509, 908477,
481948, 470149, 330001, 476787, 931207, 485609, 477403, 355896, 948631, 932470, 894583, 947711, 494438, 924459, 923568, 470736, 912582, 922723, 946451, 496959, 930517, 941021, 334446, 942904, 927953,
947150, 337999, 337343, 926133, 921503, 478900, 941131, 479325, 478202, 888200, 934316, 948446, 327414, 478955, 346315, 495386, 493738, 484460, 922858, 485234, 323168, 496822, 940009, 932726, 947151,
358227, 914920, 923753, 919223, 943609, 476549, 921800, 482548, 472318, 490054, 938202, 887411, 476812, 476752, 943163, 482064, 486972, 327926, 942407, 948445, 937948, 488030, 331131, 472434, 935487,
492181, 907131, 950009, 491956, 488501, 471231, 897832, 929506, 475086, 926279, 480001, 346572, 485710, 951429, 473746, 472808, 892173, 914702, 485134, 887971, 949060, 338633, 944116, 346776, 493381,
945554, 341841, 493473, 315840, 478869, 942058, 901060, 923881, 926439, 943755, 944439, 909351, 947595, 492752, 934323, 338567, 486019, 327146, 927851, 936010, 486769, 890779, 908019, 900387, 483405,
334850, 902651, 906792, 494418, 491783, 951102, 948820, 936294, 910941, 480763, 927082, 490714, 902762, 474106, 330566, 934482, 476859, 470882, 952238, 894259, 494572, 475455, 345468, 950989, 933769,
926155, 482717, 916127, 497080, 923596, 470881, 923825, 496951, 933836, 497302, 939900, 925888, 922541, 477320, 936475, 889070, 942430, 907180, 888434, 326242, 311843, 358754, 934330, 905006, 316612,
895038, 336806, 929442, 901651, 474162, 913806, 890578, 359706, 482026, 930161, 948998, 894450, 940367, 470852, 482493, 919644, 931606, 900571, 943756, 933654, 902574, 344530, 922442, 926474, 944766,
478211, 891933, 930649, 488687, 494165, 482627, 349470, 358384, 952606, 359240, 940881, 356728, 926802, 474174, 938727, 936255, 947025, 326319, 913909, 906973, 492611, 472406, 921272, 932931, 496480,
338459, 487829, 939468, 927520, 908151, 910878, 485314, 478254, 482095, 924153, 944519, 480978, 952450, 900410, 490713, 475008, 486531, 950944, 485607, 490739, 342687, 948148, 492485, 477087, 919413,
473787, 945862, 489783, 942118, 483908, 936994, 904144, 945486, 486651, 948085, 928275, 351609, 927597, 923800, 924214, 487555, 936985, 478033, 496476, 917892, 949223, 494053, 891325, 470720, 485385,
941065, 488786, 893082, 933167, 473523, 485602, 895592, 485976, 944682, 897210, 918538, 947726, 919409, 493828, 930229, 920276, 472130, 495067, 470535, 347510, 496033, 359210, 320178, 922976, 942435,
934357, 340505, 952451, 901967, 929066, 486615, 488480, 947243, 923752, 472167, 488966, 941255, 343774, 896439, 476699, 942354, 475979, 326587, 477964, 947358, 476127, 908883, 905449, 325786, 905222,
471475, 472287, 470389, 935986, 479724, 470757, 904917, 890951, 925144, 907764, 890936, 330989, 480572, 943517, 913598, 487187, 484073, 344726, 903923, 927565, 912447, 911120, 331179, 478140, 939607,
352548, 496148, 931052, 317082, 474342, 920143, 488353, 900118, 945188, 495856, 951673, 470357, 946959, 479064, 481034, 333044, 487223, 334901, 495771, 929618, 887830, 927017, 896342, 347582, 900998,
473645, 940877, 952184, 314745, 487858, 934932, 314991, 887793, 891050, 936786, 926990, 941553, 355832, 930710, 935495, 489488, 359313, 929617, 354000, 949517, 905917, 926011, 314877, 944393, 351886,
910348, 929976, 947019, 350029, 470233, 923686, 899656, 311880, 344504, 477351, 907632, 496651, 925517, 474094, 921475, 932046, 932927, 471818, 924499, 489743, 494464, 489577, 493340, 496603, 494732,
914817, 470988, 486783, 934322, 948486, 313049, 496406, 474040, 930310, 475149, 939605, 483095, 925866, 941473, 924047, 479691, 940511, 912200, 492228, 891841, 485867, 916639, 912989, 316805, 476794,
926293, 314474, 939035, 927596, 933901, 322676, 918622, 927910, 489891, 910228, 915793, 938835, 899949, 923570, 316181, 920975, 919540, 490115, 478116, 476544, 897056, 896724, 950541, 493092, 949648,
935153, 483652, 484955, 938156, 357183, 914779, 936864, 903004, 894266, 483936, 344051, 905663, 929444, 950261, 472990, 904489, 339448, 928875, 936256, 896735, 491768, 357347, 493178, 492869, 329472,
485372, 489519, 477288, 349529, 313369, 926783, 489300, 900835, 311624, 932660, 936654, 947110, 921398, 323669, 480308, 951906, 940570, 471708, 347976, 935489, 907710, 937723, 487696, 921341, 489362,
952590, 924533, 476003, 888093, 900505, 471702, 923726, 477426, 338589, 485482, 487553, 946999, 927052, 477318, 347073, 922385, 941401, 470234, 925061, 340666, 893746, 947377, 942945, 488823, 491007,
482319, 322561, 914803, 493991, 915060, 936275, 926472, 489440, 941071, 926716, 339433, 936005, 491582

Regulon: 482845 targets
